Organism: Physcomitrium patens
Source: MapMan bin assignment (MapMan 3, cosmoss V1.6)

Genes assigned to this bin (69):
Pp1s312_10V6.2, Pp1s8_116V6.1, Pp1s167_52V6.3, Pp1s42_259V6.2, Pp1s197_89V6.1, Pp1s10_253V6.1, Pp1s110_13V6.1, Pp1s1_532V6.1, Pp1s5_404V6.1, Pp1s9_141V6.1, Pp1s132_186V6.1, Pp1s42_259V6.1, Pp1s36_277V6.1, Pp1s123_61V6.1, Pp1s9_141V6.2, Pp1s429_1V6.1, Pp1s11_89V6.1, Pp1s282_30V6.1, Pp1s167_52V6.1, Pp1s44_230V6.1, Pp1s172_23V6.1, Pp1s159_2V6.1, Pp1s9_440V6.1, Pp1s509_22V6.2, Pp1s42_259V6.3,
Pp1s6_441V6.1, Pp1s282_30V6.3, Pp1s93_67V6.2, Pp1s54_101V6.1, Pp1s123_63V6.1, Pp1s184_69V6.1, Pp1s96_56V6.2, Pp1s192_86V6.1, Pp1s15_445V6.1, Pp1s301_54V6.2, Pp1s26_23V6.1, Pp1s54_12V6.2, Pp1s81_171V6.1, Pp1s198_153V6.2, Pp1s99_257V6.2, Pp1s137_78V6.1, Pp1s156_45V6.1, Pp1s246_110V6.1, Pp1s36_277V6.2, Pp1s509_22V6.1, Pp1s167_52V6.2, Pp1s198_153V6.1, Pp1s2_62V6.1, Pp1s99_257V6.1, Pp1s402_22V6.1,
Pp1s23_111V6.1, Pp1s381_17V6.1, Pp1s136_62V6.1, Pp1s282_30V6.2, Pp1s93_67V6.1, Pp1s198_153V6.3, Pp1s111_8V6.1, Pp1s56_187V6.1, Pp1s72_197V6.1, Pp1s317_51V6.1, Pp1s54_12V6.1, Pp1s312_10V6.1, Pp1s98_142V6.1, Pp1s153_103V6.1, Pp1s35_261V6.1, Pp1s136_59V6.1, Pp1s96_56V6.1, Pp1s301_54V6.1, Pp1s161_29V6.1

MapMan bin: protein > targeting > chloroplast
Identifier: 29.3.3
Parent bin: protein > targeting
